Nitrogen metabolism in Xuhuaishuia manganoxidans DY6 4
Subsystem of EMBL GEMs Xuhuaishuia manganoxidans DY6 4, a genome-scale metabolic model of Xuhuaishuia manganoxidans DY6 4. It holds 4 reactions and 5 genes.
The model file names no subsystems; reactions are grouped by the subsystem or pathway that their identifiers have in BiGG, VMH, KEGG or MetaCyc, so a group may be only a fragment of its pathway.

1. L-glutamate ferredoxin oxidoreductase (GLMS_syn), EC 1.4.7.1
   2-Oxoglutarate + L-Glutamine + 2 H+ + 2 Reduced ferredoxin => 2 L-Glutamate + 2 Oxidized ferredoxin  (cytosol)
   Genes: WP_076979917.1

2. GLYCL 2 (GLYCL_2), EC 2.1.2.10
   CO2 + 5,10-Methylenetetrahydrofolate + NADH + Ammonium => Glycine + NAD+ + 5,6,7,8-Tetrahydrofolate  (cytosol)
   Genes: WP_076979205.1 or WP_076980376.1

3. Carboxylic acid dissociation (H2CO3D)
   CO2 + H2O <=> Carbonic acid  (cytosol)
   Genes: WP_076979991.1

4. Ferredoxin-nitrate reductase (NAR_syn), EC 1.7.7.2
   2 H+ + Nitrate + 2 Reduced ferredoxin => H2O + Nitrite + 2 Oxidized ferredoxin  (cytosol)
   Genes: WP_076979189.1